Thymidylate biosynthesis in Sulfurospirillum barnesii SES-3

Genome GCF_000265295.1 (Campylobacterota); 5 of 7 orthologous groups present.

- NrdD, Anaerobic ribonucleoside-triphosphate reductase (COG1328; EC 1.1.98.6): SULBA_RS00345 (WP_014768286.1, 701 aa)
- Dcd, dCTP deaminase (COG0717; EC 3.5.4.13): SULBA_RS12020 (WP_014770565.1, 186 aa)
- Dut2, Dimeric dUTPase (COG4508; EC 3.6.1.23): SULBA_RS09805 (WP_014770137.1, 232 aa)
- ThyX, Thymidylate synthase, FAD-dependent (COG1351; EC 2.1.1.148): SULBA_RS12665 (WP_014770689.1, 204 aa)
- Tmk, Thymidylate kinase (COG0125; EC 2.7.4.9): SULBA_RS06515 (WP_014769487.1, 194 aa)
Not found in this genome: Dut (COG0756), ThyA (COG0207)
